Ligand: IGF1
Organism: Bos taurus
Protein name: Insulin-like growth factor 1

Receptors in cell-cell communication lists:
1. IGF1R (Insulin-like growth factor 1 receptor (Fragment)): listed by ConnectomeDB2025; inferred from the human pair; PMID 1852007
2. ITGA6: listed by ConnectomeDB2025; inferred from the human pair; PMID 22351760
3. ITGAV (Integrin alpha-V): listed by ConnectomeDB2025; inferred from the human pair; PMID 19578119
4. ITGB3: listed by ConnectomeDB2025; inferred from the human pair; PMID 19578119
5. ITGB4: listed by ConnectomeDB2025; inferred from the human pair; PMID 22351760